MapMan bin: Solute transport > primary active transport > VHP PPase family > VHP2 proton-translocating pyrophosphatase
Species: Cyanidioschyzon merolae
Database: MapMan bin assignment (Mercator4 X4, Ensembl Plants 39)
Identifier: 24.1.4.2
Parent bin: Solute transport > primary active transport > VHP PPase family

Genes assigned to this bin (1):
- CYME_CMO102C (vacuolar-type H+-translocating inorganic pyrophosphatase)
